Organism: Christiangramia sabulilitoris. Proteins placed by automatic annotation (unreviewed entries).

Sub-pathway: CTP from cytidine
Step 1 of 3: uridine/cytidine kinase (EC 2.7.1.48). Genes: FGM01_02925 (A0A550I7C9)
  uridine + ATP = UMP + ADP + H(+) [RHEA:16825]
  cytidine + ATP = CMP + ADP + H(+) [RHEA:24674]

Pathway: CTP biosynthesis via salvage pathway (pyrimidine metabolism) in Christiangramia sabulilitoris.
